Organism: Clostridium cavendishii DSM 21758. Proteins placed by automatic annotation (unreviewed entries).

Sub-pathway: D-ribose 5-phosphate from beta-D-ribopyranose
Step 1 of 2: D-ribose pyranase (EC 5.4.99.62). Genes: rbsD (SAMN02745163_03677, A0A1M6RUY0)
  beta-D-ribopyranose = beta-D-ribofuranose [RHEA:25432]
Step 2 of 2: ribokinase (EC 2.7.1.15). Genes: rbsK (SAMN02745163_03676, A0A1M6RUW0)
  D-ribose + ATP = D-ribose 5-phosphate + ADP + H(+) [RHEA:13697]

Pathway: D-ribose degradation (carbohydrate metabolism) in Clostridium cavendishii DSM 21758.
